Glutathione metabolism - Citrobacter farmeri
KEGG pathway cfar00480
Organism: Citrobacter farmeri (Prokaryotes > Bacteria > Enterobacteria > Citrobacter)
Projected from a reference pathway through KEGG orthologs, so not all of it need apply to this organism.
Class: Metabolism > Metabolism of other amino acids

## Glutathione biosynthesis, glutamate => glutathione (module M00118, complete in this genome)
Step 1: L-Glutamate => gamma-L-Glutamyl-L-cysteine. ATP + L-Glutamate + L-Cysteine <=> ADP + Orthophosphate + gamma-L-Glutamyl-L-cysteine (R00894, EC 6.3.2.2). Catalysed by glutamate---cysteine ligase: gshA (CI104_19640); glutamate---cysteine ligase / carboxylate-amine ligase: CI104_07175.
Step 2: gamma-L-Glutamyl-L-cysteine => Glutathione. ATP + gamma-L-Glutamyl-L-cysteine + Glycine <=> ADP + Orthophosphate + Glutathione (R00497, EC 6.3.2.3). Catalysed by glutathione synthase: CI104_04215.

## Further reactions
- 5-Oxoproline => L-Glutamate. ATP + 5-Oxoproline + 2 H2O <=> ADP + Orthophosphate + L-Glutamate (R00251, EC 3.5.2.9). Catalysed by 5-oxoprolinase (ATP-hydrolysing) subunit A: CI104_07845; 5-oxoprolinase (ATP-hydrolysing) subunit B: CI104_07835; 5-oxoprolinase (ATP-hydrolysing) subunit C: CI104_07840.
- NADPH + Glutathione disulfide => NADP+ + Glutathione. 2 Glutathione + NADP+ <=> Glutathione disulfide + NADPH + H+ (R00115, EC 1.8.1.7). Catalysed by glutathione reductase (NADPH): CI104_01155.
- Glutathione => Glutathione disulfide. Hydrogen peroxide + 2 Glutathione <=> Glutathione disulfide + 2 H2O (R00274, EC 1.11.1.9). Catalysed by glutathione peroxidase: CI104_11975.
- Glutathione => Cys-Gly + L-Glutamate. Glutathione + H2O <=> Cys-Gly + L-Glutamate (R00494, EC 3.4.19.13). Catalysed by gamma-glutamyltranspeptidase / glutathione hydrolase: CI104_01500.
- Cys-Gly => Glycine + L-Cysteine. Cys-Gly + H2O <=> L-Cysteine + Glycine (R00899, EC 3.4.11.1, 3.4.11.2, 3.4.11.23, 3.4.13.-). Catalysed by leucyl aminopeptidase: CI104_18445, CI104_21985; aminopeptidase N: CI104_09160; dipeptidase D: CI104_05755; PepB aminopeptidase: CI104_18585.
- Glutathione + L-Amino acid => (5-L-Glutamyl)-L-amino acid + Cys-Gly. Glutathione + L-Amino acid <=> Cys-Gly + (5-L-Glutamyl)-L-amino acid (R01262, EC 2.3.2.2). Catalysed by gamma-glutamyltranspeptidase / glutathione hydrolase: CI104_01500.
- Spermidine + Glutathione => Glutathionylspermidine. ATP + Glutathione + Spermidine <=> ADP + Orthophosphate + Glutathionylspermidine (R01917, EC 6.3.1.8). Catalysed by glutathionylspermidine amidase/synthetase: CI104_04065.
- Glutathionylspermidine => Spermidine + Glutathione. Glutathionylspermidine + H2O <=> Glutathione + Spermidine (R01918, EC 3.5.1.78). Catalysed by glutathionylspermidine amidase/synthetase: CI104_04065.
- RX + Glutathione => R-S-Glutathione. RX + Glutathione <=> Halide + R-S-Glutathione (R03522, EC 2.5.1.18). Catalysed by glutathione S-transferase: CI104_08615, CI104_12480, CI104_17645, CI104_23270.
- R-S-Glutathione => R-S-Cysteinylglycine + L-Glutamate. R-S-Glutathione + H2O <=> R-S-Cysteinylglycine + L-Glutamate (R03916, EC 2.3.2.2). Catalysed by gamma-glutamyltranspeptidase / glutathione hydrolase: CI104_01500.
- R-S-Cysteinylglycine => S-Substituted L-cysteine + Glycine. R-S-Cysteinylglycine + H2O <=> S-Substituted L-cysteine + Glycine (R04951, EC 3.4.11.1, 3.4.11.2, 3.4.11.23, 3.4.13.-). Catalysed by leucyl aminopeptidase: CI104_18445, CI104_21985; aminopeptidase N: CI104_09160; dipeptidase D: CI104_05755; PepB aminopeptidase: CI104_18585.
- Glutathione <=> Cys-Gly + 5-Oxoproline (R11861, EC 4.3.2.7). Catalysed by glutathione-specific gamma-glutamylcyclotransferase: CI104_14400.
- NADP+ => NADPH. Isocitrate + NADP+ <=> 2-Oxoglutarate + CO2 + NADPH + H+ (R00267, EC 1.1.1.42). Catalysed by isocitrate dehydrogenase: CI104_11010.
- NADP+ => NADPH. 6-Phospho-D-gluconate + NADP+ <=> D-Ribulose 5-phosphate + CO2 + NADPH + H+ (R01528, EC 1.1.1.44). Catalysed by 6-phosphogluconate dehydrogenase: CI104_16395.
- NADP+ => NADPH. beta-D-Glucose 6-phosphate + NADP+ <=> D-Glucono-1,5-lactone 6-phosphate + NADPH + H+ (R02736, EC 1.1.1.363, 1.1.1.49). Catalysed by glucose-6-phosphate 1-dehydrogenase: zwf (CI104_15320).
- L-Ornithine => Putrescine. L-Ornithine <=> Putrescine + CO2 (R00670, EC 4.1.1.17). Catalysed by ornithine decarboxylase: CI104_04125, speF (CI104_07780).
- Putrescine => Spermidine. S-Adenosylmethioninamine + Putrescine <=> 5'-Methylthioadenosine + Spermidine (R01920, EC 2.5.1.16). Catalysed by spermidine synthase: CI104_05075.
- Cadaverine => Aminopropylcadaverine. S-Adenosylmethioninamine + Cadaverine <=> 5'-Methylthioadenosine + Aminopropylcadaverine (R08359, EC 2.5.1.16). Catalysed by spermidine synthase: CI104_05075.

## Compounds on the reference map, across all species
NADPH; NADP+; Acetyl-CoA; L-Glutamate; Glycine; Glutathione; Ascorbate; L-Ornithine; L-Cysteine; Glutathione disulfide; Putrescine; L-Amino acid; Spermidine; gamma-L-Glutamyl-L-cysteine; Spermine; RX; Cys-Gly; Cadaverine; 5-Oxoproline; Trypanothione; R-S-Glutathione; Trypanothione disulfide; Bis-gamma-glutamylcystine; (5-L-Glutamyl)-L-amino acid; Dehydroascorbate; S-Substituted L-cysteine; S-Substituted N-acetyl-L-cysteine; R-S-Cysteinylglycine; Glutathionylspermidine; Glutathionylspermine; Bis(glutathionyl)spermine; Bis(glutathionyl)spermine disulfide; Aminopropylcadaverine; Glutathionylaminopropylcadaverine; Homotrypanothione; Homotrypanothione disulfide; Tryparedoxin; Tryparedoxin disulfide

## Modules complete in this genome
- Glutathione biosynthesis, glutamate => glutathione (M00118)

## Related pathways
- Arginine biosynthesis; Alanine, aspartate and glutamate metabolism; Cysteine and methionine metabolism; Taurine and hypotaurine metabolism; Cyanoamino acid metabolism
